ammonia assimilation cycle II

Organism: Calotropis gigantea
Source: CgiganteaCyc enzyme list, placed on PMN pathways by enzyme name (computationally predicted pathway/genome database)

Steps:
1. ammonium + L-glutamate + ATP => H+ + L-glutamine + ADP + phosphate (EC 6.3.1.2; GLUTAMINESYN-RXN)
   enzyme: glutamine synthetase, encoded by CAL_G000072, CAL_G016400, CAL_G005032, CAL_G009731
2. 2-oxoglutarate + L-glutamine + 2 reduced ferredoxin [iron-sulfur] cluster + 2 H+ => 2 L-glutamate + 2 oxidized ferredoxin [iron-sulfur] cluster (EC 1.4.7.1; GLUTAMATE-SYNTHASE-FERREDOXIN-RXN)
   enzyme: glutamate dehydrogenase (ferredoxin), encoded by CAL_G000414

Genes (5): CAL_G000072, CAL_G016400, CAL_G005032, CAL_G009731, CAL_G000414

Identifier: PWY-6964
Synonyms: GS/GOGAT pathway
Pathway class: Ammonia Assimilation
Part of: superpathway of ammonia assimilation (plants)
Evidence in the reference record: computational

Summary (from the reference record of this pathway):
The primary nitrogen assimilation routes in photosynthetic eukaryotes and prokaryotes are nitrogen fixation, nitrate assimilation, and ammonia assimilation. Ammonia is liberated by photorespiration, protein and amino acid metabolism, and the breakdown of nitrogen transport compounds. The rate of ammonia generation during photorespiration is about 10 times the rate of nitrate assimilation. The ammonia released from photorespiration is immediately re-assimilated via the ammonia assimilation cycle. The net result of this cycle is the conversion of one molecule of ammonia to one molecule of glutamate at the expense of one ATP molecule. The pathway includes two steps catalyzed by glutamine synthetase (GS) and glutamate synthase (also known as glutamine oxoglutarate aminotansferase or GOGAT), and thus is often referred to as the GS/GOGAT pathway. Two types of GOGAT are known in photosynthetic organisms - NADH-dependent, and ferredoxin-dependent. NADH-GOGAT is found in the nucleus of vascular plants, fungi, and diatoms (see ammonia assimilation cycle I). The ferredoxin-dependent enzyme is only found in Cyanobacteria and photosynthetic eukaryotes (this pathway). An NADPH-dependent version of GOGAT is found in non-photosynthetic bacteria and archaea (see ammonia assimilation cycle III).
